# Ribosome - Methanothermobacter sp. THM-1
KEGG pathway mthm03010
Organism: Methanothermobacter sp. THM-1 (Prokaryotes > Archaea > Methanobacteriota > Methanothermobacter)
Derived from the reference map by orthology, which does not show that the pathway is active here.
Class: Genetic Information Processing > Translation

## Genes
  FZP57_02360: 30S ribosomal protein S2 [K02967]
  FZP57_02175: 30S ribosomal protein S3 [K02982]
  FZP57_02310: 30S ribosomal protein S4 [K02986]
  rpsE (FZP57_02250): 30S ribosomal protein S5 [K02988]
  rpsG (FZP57_06905): 30S ribosomal protein S7 [K02992]
  FZP57_02225: 30S ribosomal protein S8 [K02994]
  FZP57_02335: 30S ribosomal protein S9 [K02996]
  rpsJ (FZP57_06920): 30S ribosomal protein S10 [K02946]
  FZP57_02315: 30S ribosomal protein S11 [K02948]
  FZP57_06900: 30S ribosomal protein S12 [K02950]
  FZP57_02305: 30S ribosomal protein S13 [K02952]
  FZP57_02220: 30S ribosomal protein S14 [K02954]
  FZP57_08825: 30S ribosomal protein S15 [K02956]
  FZP57_02195: 30S ribosomal protein S17 [K02961]
  rpsS (FZP57_02165): 30S ribosomal protein S19 [K02965]
  FZP57_00590: 30S ribosomal protein S3ae [K02984]
  FZP57_02210: 30S ribosomal protein S4e [K02987]
  FZP57_03240: 30S ribosomal protein S6e [K02991]
  FZP57_02945: 30S ribosomal protein S8e [K02995]
  FZP57_05600: 30S ribosomal protein S17e [K02962]
  FZP57_00700: 30S ribosomal protein S19e [K02966]
  FZP57_03275: 30S ribosomal protein S24e [K02974]
  FZP57_08315: 30S ribosomal protein S27e [K02978]
  FZP57_03280: 30S ribosomal protein S27ae [K02977]
  FZP57_03220: 30S ribosomal protein S28e [K02979]
  FZP57_00980: 50S ribosomal protein L1 [K02863]
  FZP57_02160: 50S ribosomal protein L2 [K02886]
  rpl3p (FZP57_02145): 50S ribosomal protein L3 [K02906]
  FZP57_02215: 50S ribosomal protein L5 [K02931]
  FZP57_02230: 50S ribosomal protein L6 [K02933]
  FZP57_00985: 50S ribosomal protein L10 [K02864]
  FZP57_00975: 50S ribosomal protein L11 [K02867]
  rpl12p (FZP57_00990): 50S ribosomal protein P1 [K02869]
  FZP57_02330: 50S ribosomal protein L13 [K02871]
  FZP57_02200: 50S ribosomal protein L14 [K02874]
  FZP57_02260: 50S ribosomal protein L15 [K02876]
  FZP57_02245: 50S ribosomal protein L18 [K02881]
  rplV (FZP57_02170): 50S ribosomal protein L22 [K02890]
  FZP57_02155: 50S ribosomal protein L23 [K02892]
  rplX (FZP57_02205): 50S ribosomal protein L24 [K02895]
  rpmC (FZP57_02180): 50S ribosomal protein L29 [K02904]
  rpmD (FZP57_02255): 50S ribosomal protein L30 [K02907]
  FZP57_02150: 50S ribosomal protein L4 [K02930]
  FZP57_03215: 50S ribosomal protein L7ae [K02936]
  rplJ (FZP57_07225): 50S ribosomal protein L16 [K02866]
  FZP57_02290: 50S ribosomal protein L14e [K02875]
  FZP57_05060: 50S ribosomal protein L15e [K02877]
  FZP57_02325: 50S ribosomal protein L18e [K02883]
  FZP57_02240: 50S ribosomal protein L19e [K02885]
  FZP57_08385: 50S ribosomal protein L21e [K02889]
  FZP57_03225: 50S ribosomal protein L24e [K02896]
  FZP57_06890: 50S ribosomal protein L30e [K02908]
  FZP57_00680: 50S ribosomal protein L31e [K02910]
  FZP57_02235: 50S ribosomal protein L32e [K02912]
  FZP57_02280: 50S ribosomal protein L34e [K02915]
  FZP57_04860: 50S ribosomal protein L37e [K02922]
  FZP57_00685: 50S ribosomal protein L39e [K02924]
  FZP57_04405: 50S ribosomal protein L40e [K02927]
  FZP57_08320: 50S ribosomal protein L44e [K02929]
  FZP57_00670: 50S ribosomal protein L18a [K02944]
  FZP57_01980: 23S ribosomal RNA [K01980]
  rrf (FZP57_01365): 5S ribosomal RNA [K01985]
